Organism: Oryza brachyantha
Source: MapMan bin assignment (PLAZA 5.0)

Homogalacturonan (43):
LOC102700893, LOC102701569, LOC102701900, LOC102703420, LOC102710352, LOC102713308, LOC102715771, LOC102716231, LOC102718881, LOC102718908, LOC102719516, LOC102720066, LOC102721690, LOC102723054, OB01G18710, OB01G19930, OB01G22320, OB01G22870, OB01G22890, OB01G33210, OB01G39420, OB01G42380, OB03G24100, OB03G29710, OB04G22180,
OB04G28080, OB04G29120, OB04G33800, OB05G28210, OB05G30780, OB07G27320, OB07G31600, OB07G32020, OB07G32700, OB09G17880, OB09G24030, OB09G27080, OB10G17410, OB11G11200, OB11G13690, OB11G26460, OB12G11410, OB12G22870

Rhamnogalacturonan I (38):
LOC102699479, LOC102700340, LOC102700997, LOC102702615, LOC102706257, LOC102706537, LOC102706591, LOC102710190, LOC102711762, LOC102712407, LOC102715290, LOC102716034, LOC102716270, LOC102716549, LOC102716942, LOC102718338, LOC102718907, LOC102719635, LOC102720723, OB0046G10010, OB01G14170, OB01G22190, OB01G28150, OB01G28220, OB02G38000,
OB03G21180, OB03G21360, OB04G33750, OB05G31310, OB06G20010, OB06G23960, OB06G29390, OB07G24790, OB11G11580, OB11G17800, OB11G26930, OB12G11910, OB12G12860

Rhamnogalacturonan II (4):
- OB05G22820
- LOC102719866 (3-deoxy-manno-octulosonate cytidylyltransferase)
- LOC102704931 (2-dehydro-3-deoxyphosphooctonate aldolase 1)
- OB02G13760

Xylogalacturonan (1):
OB02G31170

Modification and degradation (24):
B12 LOC102699446 LOC102701828 LOC102702303 LOC102702519 LOC102705334 LOC102707447 LOC102707556 LOC102711703 LOC102712259 LOC102713098 LOC102714204 LOC102716151 LOC102721327 LOC102722953 OB0053G10080 OB01G48840 OB01G48850 OB04G31130 OB05G19130 OB06G27150 OB08G21190 OB10G19520 OB10G24920

MapMan bin: Cell wall organisation > pectin
Identifier: 21.3
Parent bin: Cell wall organisation
Child terms with annotated genes: Cell wall organisation > pectin > homogalacturonan (43); Cell wall organisation > pectin > rhamnogalacturonan I (38); Cell wall organisation > pectin > rhamnogalacturonan II (4); Cell wall organisation > pectin > xylogalacturonan (1); Cell wall organisation > pectin > modification and degradation (24)
